Pathway: Bacterial secretion system - Vibrio campbellii ATCC BAA-1116
KEGG pathway vca03070
Organism: Vibrio campbellii ATCC BAA-1116 (Prokaryotes > Bacteria > other Gammaproteobacteria > Vibrio)
The steps and any description are KEGG's general ones. This genome's genes are matched to them by orthology.
Class: Environmental Information Processing > Membrane transport

Genes:
* M892_01255: membrane protein [K12340]
* M892_08535: membrane protein [K12340]
* M892_16750: membrane protein [K12340]
* M892_04640: T3SS/apparatus needle protein VscF1 [K03221]
* M892_04520: T3SS/putative secretion protein VscO1 [K04056]
* M892_04525: T3SS/putative translocation protein VscP1 [K04057]
* M892_04495: T3SS/putative T3SS protein, VscX1 [K04059]
* M892_04655: T3SS/outer membrane pore protein VscC1 [K03219]
* M892_04510: T3SS/outer membrane regulator VopN1 [K04058]
* M892_04620: T3SS/putative apparatus lipoprotein VscJ1 [K03222]
* M892_04535: T3SS/component VscR1 [K03226]
* M892_04540: T3SS/component VscS1 [K03227]
* M892_04545: T3SS/component VscT1 [K03228]
* M892_04550: T3SS/component VscU1 [K03229]
* M892_04485: T3SS/low calcium response protein VcrD1 [K03230]
* fliI (M892_04515): T3SS/ATPase VscN1 [K03224; EC 7.4.2.8]
* M892_04530: T3SS/flagellar motor switch/secretory pathway protein VscQ1 [K03225]
* M892_04610: T3SS/secretory pathway protein VscL1 [K03223]
* M892_09830: T2SS/secreton-dependent pathway protein GspD [K02453]
* M892_09835: T2SS/secreton-dependent pathway protein GspC [K02452]
* M892_09820: T2SS/secreton-dependent pathway protein GspF [K02455]
* M892_09815: T2SS/secreton-dependent pathway protein GspG [K02456]
* M892_09810: T2SS/secreton-dependent pathway protein GspH [K02457]
* M892_09805: T2SS/secreton-dependent pathway protein GspI [K02458]
* M892_09800: T2SS/secreton-dependent pathway protein GspJ [K02459]
* M892_09795: T2SS/secreton-dependent pathway protein GspK [K02460]
* M892_09790: T2SS/secreton-dependent pathway protein GspL [K02461]
* M892_09785: T2SS/secreton-dependent pathway protein GspM [K02462]
* M892_09825: T2SS/secreton-dependent pathway protein GspE [K02454; EC 7.4.2.8]
* secD (M892_07665): preprotein translocase subunit SecD [K03072]
* secD (M892_24560): Sec-SRP/protein-export membrane protein SecD [K03072]
* M892_07660: preprotein translocase subunit SecF [K03074]
* secF (M892_24555): Sec-SRP/protein-export membrane protein SecF [K03074]
* secE (M892_11500): preprotein translocase subunit SecE [K03073]
* M892_14085: preprotein translocase subunit SecG [K03075]
* secY (M892_09120): preprotein translocase subunit SecY [K03076]
* M892_07670: preprotein translocase subunit YajC [K03210]
* M892_10565: membrane protein insertase [K03217]
* secA (M892_08345): preprotein translocase subunit SecA [K03070; EC 7.4.2.8]
* M892_11285: cell division protein FtsY [K03110]
* M892_11995: preprotein translocase subunit SecB [K03071]
* M892_13685: signal recognition particle protein Srp54 [K03106; EC 3.6.5.4]
* tatA (M892_09990): Tat/twin arginine translocation protein TatA [K03116]
* M892_09985: Tat/twin arginine translocation protein TatB [K03117]
* M892_09980: Tat/twin arginine-targeting protein translocase TatC [K03118]
* M892_16030: conjugal transfer protein TraB [K03194]
* M892_28510: conjugal transfer protein TraB [K03194]
* M892_16020: conjugal transfer protein TraD [K03198]
* M892_28500: conjugal transfer protein TraD [K03198]
* M892_28490: conjugal transfer protein TrbJ/VirB5 [K03200]
* M892_28465: conjugal transfer outer membrane protein TraH [K03204]
* M892_28480: conjugal transfer protein TraA [K03201]
* M892_28470: conjugal transfer protein TraG [K03203]
* M892_28460: conjugal transfer protein TraF/VirB10 [K03195]
* M892_28495: conjugal transfer protein TraE [K03199; EC 7.4.2.8]
* M892_28450: conjugal transfer protein TraJ/VirB11 [K03196; EC 7.4.2.8]
* M892_28445: conjugal transfer protein TraK [K03205; EC 7.4.2.8]
* M892_22370: T6SS/secreted protein VgrG [K11904]
* M892_22365: T6SS/hemolysin co-regulated protein Hcp [K11903]
* M892_22455: T6SS/lipoprotein VasD [K11906]
* M892_22435: T6SS/membrane protein (IcmF-like) VasK [K11891]
* M892_22465: T6SS/T4SS outer membrane protein (ImpK, DotU family) VasF [K11892]
* M892_22360: T6SS/ATPase, ClpA/B (ClpV1 family) VasG [K11907]
